DNA damage response > base excision repair (BER) > oxoguanine DNA glycosylase (OGG1)
Populus trichocarpa, MapMan bin assignment (PLAZA 5.0)

Identifier: 14.5.2
Parent bin: DNA damage response > base excision repair (BER)

Genes assigned to this bin (1):
- LOC7469168 (N-glycosylase/DNA lyase OGG1)
